Fatty acid biosynthesis in Thomasclavelia spiroformis DSM 1552

Class: Lipid metabolism. Proteins placed by automatic annotation (unreviewed entries).

Member: beta-ketoacyl-[acyl-carrier-protein] synthase III (EC 2.3.1.180). Genes: fabH (CLOSPI_02147, B1C4X8)
  malonyl-[ACP] + acetyl-CoA + H(+) = 3-oxobutanoyl-[ACP] + CO2 + CoA [RHEA:12080]
Member: 3-oxoacyl-[acyl-carrier-protein] reductase (EC 1.1.1.100). Genes: fabG (CLOSPI_02143, B1C4X4)
  a (3R)-hydroxyacyl-[ACP] + NADP(+) = a 3-oxoacyl-[ACP] + NADPH + H(+) [RHEA:17397]
Member: beta-ketoacyl-[acyl-carrier-protein] synthase I (EC 2.3.1.41); beta-ketoacyl-[acyl-carrier-protein] synthase II (EC 2.3.1.179). Genes: fabF (CLOSPI_02142, B1C4X3)
  a fatty acyl-[ACP] + malonyl-[ACP] + H(+) = a 3-oxoacyl-[ACP] + holo-[ACP] + CO2 [RHEA:22836]
  (9Z)-hexadecenoyl-[ACP] + malonyl-[ACP] + H(+) = 3-oxo-(11Z)-octadecenoyl-[ACP] + holo-[ACP] + CO2 [RHEA:55040]
Other members. Genes: accB (CLOSPI_02152, B1C4Y3), acpP (CLOSPI_02153, B1C4Y4)
